Dimethylallyl diphosphate biosynthesis in Skermanella stibiiresistens SB22

Class: Isoprenoid biosynthesis. Proteins placed by automatic annotation (unreviewed entries).

Sub-pathway: dimethylallyl diphosphate from (2E)-4-hydroxy-3-methylbutenyl diphosphate
Step 1 of 1: 4-hydroxy-3-methylbut-2-enyl diphosphate reductase (EC 1.17.7.4). Genes: ispH (N825_02220, W9HDD7)
  isopentenyl diphosphate + 2 oxidized [2Fe-2S]-[ferredoxin] + H2O = (2E)-4-hydroxy-3-methylbut-2-enyl diphosphate + 2 reduced [2Fe-2S]-[ferredoxin] + 2 H(+) [RHEA:24488]
  dimethylallyl diphosphate + 2 oxidized [2Fe-2S]-[ferredoxin] + H2O = (2E)-4-hydroxy-3-methylbut-2-enyl diphosphate + 2 reduced [2Fe-2S]-[ferredoxin] + 2 H(+) [RHEA:24825]
Step 1 of 1: 4-hydroxy-3-methylbut-2-enyl diphosphate reductase (EC 1.17.7.4). Genes: ispH (N825_07220, W9H417)
  dimethylallyl diphosphate + 2 oxidized [2Fe-2S]-[ferredoxin] + H2O = (2E)-4-hydroxy-3-methylbut-2-enyl diphosphate + 2 reduced [2Fe-2S]-[ferredoxin] + 2 H(+) [RHEA:24825]
  isopentenyl diphosphate + 2 oxidized [2Fe-2S]-[ferredoxin] + H2O = (2E)-4-hydroxy-3-methylbut-2-enyl diphosphate + 2 reduced [2Fe-2S]-[ferredoxin] + 2 H(+) [RHEA:24488]
